Cysteine biosynthesis in Rhodovulum sulfidophilum DSM 1374

Genome GCF_001633165.1 (Alphaproteobacteria); 6 of 8 orthologous groups present.

- MET3, Sulfate adenylyltransferase small subunit (COG2046; EC 2.7.7.4): A6W98_RS06090 (WP_042459163.1, 569 aa)
  sulfate + ATP + H(+) = adenosine 5'-phosphosulfate + diphosphate
- CysC, Adenylylsulfate kinase (COG0529; EC 2.7.1.25): A6W98_RS06090 (WP_042459163.1, 569 aa)
  adenosine 5'-phosphosulfate + ATP = 3'-phosphoadenylyl sulfate + ADP + H(+)
- CysH, Phosphoadenylyl sulfate (PAPS) reductase (COG0175; EC 1.8.4.8): A6W98_RS06715 (WP_168161818.1, 257 aa), A6W98_RS10930 (WP_042461401.1, 248 aa)
  [thioredoxin]-disulfide + sulfite + adenosine 3',5'-bisphosphate + 2 H(+) = [thioredoxin]-dithiol + 3'-phosphoadenylyl sulfate
- CysI, Sulfite reductase beta subunit (hemoprotein) (COG0155; EC 1.8.1.2): A6W98_RS10935 (WP_042461403.1, 550 aa)
  hydrogen sulfide + 3 NADP(+) + 3 H2O = sulfite + 3 NADPH + 4 H(+)
- CysE, Serine acetyltransferase (COG1045; EC 2.3.1.30): A6W98_RS09220 (WP_042460626.1, 271 aa)
  L-serine + acetyl-CoA = O-acetyl-L-serine + CoA
- CysK, Cysteine synthase (COG0031; EC 2.5.1.47): A6W98_RS08920 (WP_042464813.1, 359 aa), A6W98_RS10120 (WP_042461077.1, 353 aa)
  O-acetyl-L-serine + hydrogen sulfide = L-cysteine + acetate
Not found in this genome: CysN (COG2895), CysJ (COG0369)
